Protein sumoylation in Kingdonia uniflora

Class: Protein modification. Proteins placed by automatic annotation (unreviewed entries).

Other members. Genes: GIB67_030264 (A0A7J7M6F9), GIB67_001385 (A0A7J7N7F0), GIB67_015615 (A0A7J7NU78)
